# External stimuli response > light > UV-A/blue light > cryptochrome-mediated photoperception > cryptochrome-signalling inhibitor (BIC)

Organism: Davidia involucrata
Source: MapMan bin assignment (PLAZA 5.0)

Genes assigned to this bin (4):
Dinv21212, Dinv29481, Dinv31683, Dinv42556

Identifier: 26.1.2.1.3
Parent bin: External stimuli response > light > UV-A/blue light > cryptochrome-mediated photoperception
